Organism: Kineobactrum salinum. Proteins placed by automatic annotation (unreviewed entries).

Sub-pathway: acetyl-CoA from acetate
Step 1 of 2: acetate kinase (EC 2.7.2.1). Genes: ackA (G3T16_10680, A0A6C0U8G1)
  acetate + ATP = acetyl phosphate + ADP [RHEA:11352]

Pathway: acetyl-CoA biosynthesis (metabolic intermediate biosynthesis) in Kineobactrum salinum.
